Organism: Naumannella halotolerans. Proteins placed by automatic annotation (unreviewed entries).

Member: molybdopterin molybdotransferase (EC 2.10.1.1). Genes: CLV29_0044 (A0A4V3EN52)
  adenylyl-molybdopterin + molybdate = Mo-molybdopterin + AMP + H(+) [RHEA:35047]
Member: GTP 3',8-cyclase (EC 4.1.99.22). Genes: moaA (CLV29_0469, A0A4R7J926)
  GTP + AH2 + S-adenosyl-L-methionine = (8S)-3',8-cyclo-7,8-dihydroguanosine 5'-triphosphate + 5'-deoxyadenosine + L-methionine + A + H(+) [RHEA:49576]
Member: cyclic pyranopterin monophosphate synthase (EC 4.6.1.17). Genes: moaC (CLV29_0045, A0A4R7J7Y2)
  (8S)-3',8-cyclo-7,8-dihydroguanosine 5'-triphosphate = cyclic pyranopterin phosphate + diphosphate [RHEA:49580]
Other members. Genes: CLV29_0046 (A0A4R7J559)

Pathway: molybdopterin biosynthesis (cofactor biosynthesis) in Naumannella halotolerans.
